Organism: Butyrivibrio hungatei. Proteins placed by automatic annotation (unreviewed entries).

Sub-pathway: iminoaspartate from L-aspartate (oxidase route)
Step 1 of 1: L-aspartate oxidase (EC 1.4.3.16). Genes: SAMN02910451_02831 (A0A1G5GDS6)
  L-aspartate + O2 = iminosuccinate + H2O2 [RHEA:25876]

Sub-pathway: nicotinate D-ribonucleotide from nicotinate
Step 1 of 1: nicotinate phosphoribosyltransferase (EC 6.3.4.21). Genes: pncB (bhn_I2367, A0A1D9P4C6), pncB (SAMN02910451_01256, A0A1G5CVI6)
  5-phospho-alpha-D-ribose 1-diphosphate + nicotinate + ATP + H2O = nicotinate beta-D-ribonucleotide + ADP + phosphate + diphosphate [RHEA:36163]

Sub-pathway: nicotinate D-ribonucleotide from quinolinate
Step 1 of 1: nicotinate-nucleotide diphosphorylase (carboxylating) (EC 2.4.2.19). Genes: SAMN02910451_02830 (A0A1G5GDP3)
  nicotinate beta-D-ribonucleotide + CO2 + diphosphate = quinolinate + 5-phospho-alpha-D-ribose 1-diphosphate + 2 H(+) [RHEA:12733]

Sub-pathway: deamido-NAD(+) from nicotinate D-ribonucleotide
Step 1 of 1: nicotinate-nucleotide adenylyltransferase (EC 2.7.7.18). Genes: nadD (bhn_I1345, A0A1D9P1L5), nadD (SAMN02910451_00405, A0A1G5AWZ8)
  nicotinate beta-D-ribonucleotide + ATP + H(+) = deamido-NAD(+) + diphosphate [RHEA:22860]

Sub-pathway: NAD(+) from deamido-NAD(+) (L-Gln route)
Step 1 of 1: NAD(+) synthase (glutamine-hydrolyzing) (EC 6.3.5.1). Genes: nadE (SAMN02910451_03096, A0A1G5H059)
  deamido-NAD(+) + L-glutamine + ATP + H2O = L-glutamate + AMP + diphosphate + NAD(+) + H(+) [RHEA:24384]

Sub-pathway: NAD(+) from deamido-NAD(+) (ammonia route)
Step 1 of 1: NAD(+) synthase (EC 6.3.1.5). Genes: bhn_I2366 (A0A1D9P472), SAMN02910451_01255 (A0A1G5CWC1)
  deamido-NAD(+) + NH4(+) + ATP = AMP + diphosphate + NAD(+) + H(+) [RHEA:21188]

Not placed at a step:
Other members. Genes: SAMN02910451_02832 (A0A1G5GDZ1)

Pathway: NAD(+) biosynthesis (cofactor biosynthesis) in Butyrivibrio hungatei.
